Organism: Jeotgalibacillus malaysiensis, genome GCF_000818095.1 (Bacilli); 8 of 11 orthologous groups of one pathway present.

- Cdd, Cytidine deaminase (COG0295; EC 3.5.4.5): JMA_RS10665 (WP_039809770.1, 132 aa)
  (1) cytidine + H2O + H(+) = uridine + NH4(+). (2) 2'-deoxycytidine + H2O + H(+) = 2'-deoxyuridine + NH4(+)
- Upp, Uracil phosphoribosyltransferase (COG0035; EC 2.4.2.9): JMA_RS14790 (WP_039811537.1, 209 aa)
  UMP + diphosphate = 5-phospho-alpha-D-ribose 1-diphosphate + uracil
- PyrR, Uracil phosphoribosyltransferase (COG2065; EC 2.4.2.9): JMA_RS08000 (WP_039808761.1, 178 aa)
  UMP + diphosphate = 5-phospho-alpha-D-ribose 1-diphosphate + uracil
- Udk, Uridine kinase (COG0572; EC 2.7.1.48): JMA_RS11160 (WP_039809990.1, 211 aa)
  (1) uridine + ATP = UMP + ADP + H(+). (2) cytidine + ATP = CMP + ADP + H(+)
- DeoA, Thymidine phosphorylase (COG0213; EC 2.4.2.4): JMA_RS09995 (WP_039809491.1, 435 aa)
  thymidine + phosphate = 2-deoxy-alpha-D-ribose 1-phosphate + thymine
- NrdB, Ribonucleotide reductase beta subunit (COG0208; EC 1.17.4.1): JMA_RS05270 (WP_039807728.1, 346 aa), JMA_RS20985 (WP_040109555.1, 351 aa)
  a 2'-deoxyribonucleoside 5'-diphosphate + [thioredoxin]-disulfide + H2O = a ribonucleoside 5'-diphosphate + [thioredoxin]-dithiol
- NrdA, Ribonucleotide reductase alpha subunit (COG0209; EC 1.17.4.1): JMA_RS05265 (WP_039807726.1, 756 aa), JMA_RS20980 (WP_236953638.1, 320 aa)
  a 2'-deoxyribonucleoside 5'-diphosphate + [thioredoxin]-disulfide + H2O = a ribonucleoside 5'-diphosphate + [thioredoxin]-dithiol
- Tdk, Thymidine kinase (COG1435; EC 2.7.1.21): JMA_RS14905 (WP_039811602.1, 200 aa), JMA_RS20320 (WP_052268944.1, 189 aa)
  thymidine + ATP = dTMP + ADP + H(+)
Not found in this genome: SsnA (COG0402), Udp (COG2820), URH1 (COG1957)

Pathway or system: Pyrimidine salvage.
